Ubiquinone biosynthesis in Salipiger pallidus

Class: Cofactor biosynthesis. Proteins placed by automatic annotation (unreviewed entries).

Member: 4-hydroxybenzoate polyprenyltransferase (EC 2.5.1.39). Genes: ubiA (GCM10011415_22050, A0A8J2ZKG8)
  all-trans-octaprenyl diphosphate + 4-hydroxybenzoate = 4-hydroxy-3-(all-trans-octaprenyl)benzoate + diphosphate [RHEA:27782]
Member: 2-methoxy-6-polyprenyl-1,4-benzoquinol methylase (EC 2.1.1.201); demethylmenaquinone methyltransferase (EC 2.1.1.163). Genes: ubiE (GCM10011415_30520, A0A8J2ZLG3)
  a 2-methoxy-6-(all-trans-polyprenyl)benzene-1,4-diol + S-adenosyl-L-methionine = a 5-methoxy-2-methyl-3-(all-trans-polyprenyl)benzene-1,4-diol + S-adenosyl-L-homocysteine + H(+) [RHEA:28286]
  a 2-demethylmenaquinol + S-adenosyl-L-methionine = a menaquinol + S-adenosyl-L-homocysteine + H(+) [RHEA:42640]
Member: 3-demethylubiquinol 3-O-methyltransferase (EC 2.1.1.64); 2-polyprenyl-6-hydroxyphenol methylase (EC 2.1.1.222). Genes: ubiG (GCM10011415_30320, A0A8J3EGV8)
  a 3-demethylubiquinol + S-adenosyl-L-methionine = a ubiquinol + S-adenosyl-L-homocysteine + H(+) [RHEA:44380]
  a 3-(all-trans-polyprenyl)benzene-1,2-diol + S-adenosyl-L-methionine = a 2-methoxy-6-(all-trans-polyprenyl)phenol + S-adenosyl-L-homocysteine + H(+) [RHEA:31411]
Other members. Genes: GCM10011415_13730 (A0A8J2ZIJ5), aarF (GCM10011415_30510, A0A8J2ZLV3), GCM10011415_35680 (A0A8J3EI40)
